Organism: Brevibacterium marinum. Proteins placed by automatic annotation (unreviewed entries).

Sub-pathway: menaquinol from 1,4-dihydroxy-2-naphthoate
Step 1 of 2: 1,4-dihydroxy-2-naphthoate polyprenyltransferase (EC 2.5.1.74). Genes: menA (BKA07_003340, A0A846S3M9)
  an all-trans-polyprenyl diphosphate + 1,4-dihydroxy-2-naphthoate + H(+) = a 2-demethylmenaquinol + CO2 + diphosphate [RHEA:26478]
Step 2 of 2: demethylmenaquinone methyltransferase (EC 2.1.1.163). Genes: menG (BKA07_003332, A0A846SC21)
  a 2-demethylmenaquinol + S-adenosyl-L-methionine = a menaquinol + S-adenosyl-L-homocysteine + H(+) [RHEA:42640]

Not placed at a step:
Member: 2-succinyl-5-enolpyruvyl-6-hydroxy-3-cyclohexene-1-carboxylic-acid synthase (EC 2.2.1.9). Genes: menD (BKA07_003334, A0A846RWX2)
  isochorismate + 2-oxoglutarate + H(+) = 5-enolpyruvoyl-6-hydroxy-2-succinyl-cyclohex-3-ene-1-carboxylate + CO2 [RHEA:25593]
Member: 1,4-dihydroxy-2-naphthoyl-CoA synthase (EC 4.1.3.36). Genes: menB (BKA07_000603, A0A846RXE5), menB (BKA07_003338, A0A846S5K1)
  2-succinylbenzoyl-CoA + H(+) = 1,4-dihydroxy-2-naphthoyl-CoA + H2O [RHEA:26562]
Other members. Genes: BKA07_000901 (A0A846RV68)

Pathway: menaquinone biosynthesis (quinol/quinone metabolism) in Brevibacterium marinum.
